A KEGG organism pathway
Organism: Elioraea tepida (Prokaryotes > Bacteria > Alphaproteobacteria > Elioraea)
Derived from the reference map by orthology, which does not show that the pathway is active here.

Reactions
- Bromoxynil => 3,5-Dibromo-4-hydroxybenzamide. Bromoxynil + H2O <=> 3,5-Dibromo-4-hydroxybenzamide (R07780, EC 4.2.1.84). Catalysed by nitrile hydratase subunit alpha: KO353_12015.
- 5-Fluoromuconolactone => 2-Maleylacetate. 5-Fluoromuconolactone + H2O <=> 2-Maleylacetate + Hydrofluoric acid (R08120, EC 3.1.1.45). Catalysed by carboxymethylenebutenolidase: KO353_11090, KO353_06585.
- 3-Fluoro-cis,cis-muconate <=> 4-Fluoromuconolactone (R08116, EC 5.5.1.1). Catalysed by muconate cycloisomerase: KO353_14990.
- 4-Fluoromuconolactone => 2-Maleylacetate. 4-Fluoromuconolactone + H2O <=> 2-Maleylacetate + Hydrofluoric acid (R08121, EC 3.1.1.45). Catalysed by carboxymethylenebutenolidase: KO353_11090, KO353_06585.

The pathway described above: Fluorobenzoate degradation - Elioraea tepida
KEGG pathway elio00364
Class: Metabolism > Xenobiotics biodegradation and metabolism
